# Peroxisome - Candidatus Campylobacter infans
KEGG pathway cinf04146
Organism: Candidatus Campylobacter infans (Prokaryotes > Bacteria > Campylobacterota > Campylobacter)
Genes are placed on KEGG's reference pathway by orthology. The organism may not use every step.
Class: Cellular Processes > Transport and catabolism

Genes:
icd (CINF_1139): isocitrate dehydrogenase, monomeric [K00031; EC 1.1.1.42]
sodB (CINF_1679): superoxide dismutase (Fe) [K04564; EC 1.15.1.1]
